Necroptosis - Anguilla anguilla (European eel)
KEGG pathway aang04217
Organism: Anguilla anguilla (European eel) (Eukaryotes > Animals > Fishes > other Teleostei)
Genes are placed on KEGG's reference pathway by orthology. The organism may not use every step.
Class: Cellular Processes > Cell growth and death

Necroptosis is a programmed form of necrosis. It can be initiated by different stimuli, such as tumor necrosis factor (TNF), TNF-related apoptosis-inducing ligand (TRAIL), Fas ligand (FasL), interferon (IFN), LPS, viral DNA or RNA, DNA-damage agent and requires the kinase activity of receptor-interacting protein 1 (RIPK1) and RIPK3. Its execution involves ROS generation, calcium overload, the opening of the mitochondrial permeability transition pore, mitochondrial fission, inflammatory response and chromatinolysis. Necroptosis participates in many pathogenesis of diseases, including neurological diseases, retinal disorders, acute kidney injury, inflammatory diseases and microbial infections.

## Interactions and regulation (reference wiring, genes placed by orthology)
* 118229086 [TNFSF10]/118226119 [TNFSF10] activates hdr/118213458 [TNFRSF10A_B].
* hdr/118213458 [TNFRSF10A_B] activates ripk1l/118226129 [RIPK1].
* tnfrsf1a/si:ch211-112c15.8 activates tradd.
* tradd binds traf2b group (traf2b, traf5, 118206207 [TRAF2], 118213211 [TRAF2]) and ripk1l/118226129 [RIPK1].
* traf2b group binds the complex of birc2/xiap + rbck1 group (rbck1, shrprbck1r, 118234561 [RNF31], si:dkey-181m9.8, 118224942 [RNF31], 118234651 [SHARPIN]).
* The complex of birc2/xiap + rbck1 group inhibits ripk1l/118226129 [RIPK1] by ubiquitination.
* rbck1 group binds birc2/xiap and spata2 group (spata2, spata2l, 118228534 [SPATA2], 118211444 [SPATA2]).
* spata2 group activates cyld/cyld3.
* cyld/cyld3 activates ripk1l/118226129 [RIPK1].
* ripk1l/118226129 [RIPK1] activates ripk3 by phosphorylation.
* ripk3 activates cybb.
* ripk3 activates camk2d1 group (camk2d1, camk2b2, 118235731 [CAMK2], 118224113 [CAMK2], 118217801 [CAMK2], 118206365 [CAMK2], 118220819 [CAMK2]), 118218030 [GLUD1_2]/118220970 [GLUD1_2], glula/glulb/118213116 [glnA], pygb group (pygb, pygl, 118223638 [PYG], 118234927 [PYG]) and 118214717 [MLKL] by phosphorylation.
* ripk3 indirectly activates Calcium cation.
* ripk3 indirectly activates smpd1 and mapk9 group (mapk9, mapk8a, mapk10, mapk8b, 118236139 [JNK]).
* cybb activates camk2d1 group.
* camk2d1 group indirectly activates the complex of slc25a5 group (slc25a5, slc25a6, slc25a4, 118235005 [SLC25A4S]) + vdac1 group (vdac1, vdac2, vdac3, 118223048 [VDAC1], 118213425 [VDAC3]) + ppid.
* mapk9 group indirectly inhibits 118215390 [FTH1] group (118215390 [FTH1], 118216669 [FTH1], 118221599 [FTH1], zgc:56095).
* Calcium cation activates pla2g4aa group (pla2g4aa, pla2g4ab, 118233579 [PLA2G4], 118233574 [PLA2G4]) and capn1a group (capn1a, capn2a, capn8, 118220681 [CAPN1], 118221077 [CAPN1], si:dkeyp-50d11.2, 118218445 [CAPN2], 118212877 [CAPN2], 118212878 [CAPN2], 118220682 [CAPN2], 118220959 [CAPN2]).
* 118214717 [MLKL] activates pgam5.
* pgam5 activates dnm1l/118219268 [DNM1L]/si:dkey-32e23.4 by dephosphorylation.
* fadd binds 118222448 [CASP8]/118214013 [CASP8].
* 118222448 [CASP8]/118214013 [CASP8] inhibits cyld/cyld3, ripk1l/118226129 [RIPK1] and ripk3.
* 118222872 [CFLAR]/118213703 [CFLAR] inhibits 118222448 [CASP8]/118214013 [CASP8].
* The complex of vdac1 group + ppid binds slc25a5 group.
* faslg activates fas.
* 118215933 [IFNA] group (118215933 [IFNA], 118216116 [IFNA], 118217094 [IFNA], 118221758 [IFNA], 118218838 [IFNG]) activates ifngr1/118218015 [IFNGR1]/118214504 [IFNGR2].
* ifngr1/118218015 [IFNGR1]/118214504 [IFNGR2] activates jak1 group (jak1, jak3, tyk2, 118229660 [JAK1], 118212588 [JAK2]).
* jak1 group activates stat2 group (stat2, stat3, stat4, stat5a, stat6, 118223245 [STAT1], 118214287 [STAT1], 118216486 [STAT3], 118214570 [STAT4]).
* stat2 group induces expression of eif2ak2 and ripk1l/118226129 [RIPK1].
* ripk1l/118226129 [RIPK1] indirectly inhibits slc25a5 group.
* eif2ak2 activates ripk1l/118226129 [RIPK1].
* irf9 binds stat2 group.
* usp21 activates ripk1l/118226129 [RIPK1].
* sqstm1 activates ripk1l/118226129 [RIPK1].
* hsp90ab1 group (hsp90ab1, 118229338 [HSP90A], 118229339 [HSP90A], 118213512 [HSP90A], 118220277 [HSP90A]) activates ripk1l/118226129 [RIPK1] and ripk3.
* tnfaip3 group (tnfaip3, 118206810 [TNFAIP3], 118220328 [TNFAIP3], 118221581 [TNFAIP3]) inhibits ripk3.
* parp1 activates Calcium cation.
* capn1a group activates bida.
* bida activates baxa/zgc:153993/118221131 [BAX].
* baxa/zgc:153993/118221131 [BAX] activates aifm1.
* tlr3 activates ticam1.
* ticam1 activates ripk3.
* 118225426 [BCL2]/118233789 [BCL2] inhibits baxa/zgc:153993/118221131 [BAX].
* hsp90ab1 group activates 118214717 [MLKL].
* 118236388 [H2A] group (118236388 [H2A], 118209516 [H2A], 118235553 [H2A], 118235662 [H2A], 118216305 [H2A], 118216306 [H2A], 118216312 [H2A], 118216313 [H2A], 118217642 [H2A], 118231304 [H2A], 118206221 [H2A], 118212323 [H2A], 118212478 [H2A], 118219655 [H2A], 118219656 [H2A], 118219657 [H2A], 118220017 [H2A], 118220018 [H2A], 118220019 [H2A], 118220021 [H2A], 118226988 [H2A], 118233721 [H2A], 118234365 [H2A], 118234370 [H2A], 118214982 [H2A], 118214983 [H2A], 118215115 [H2A], 118221646 [H2A], 118221651 [H2A]) binds the complex of aifm1 + ppiab/118206455 [PPIA].
* chmp2a group (chmp2a, chmp2ba, chmp4ba, chmp4c, vps4b, vps4a, chmp1a, chmp5b, chmp7, 118224107 [CHMP2B], 118231753 [VPS24], 118227303 [VPS24], 118227478 [VPS24], 118208049 [CHMP4A_B], 118217208 [CHMP6], 118228533 [VPS4], 118225301 [VPS4], 118224001 [CHMP1], 118236473 [CHMP1], 118232919 [CHMP5]) binds 118214717 [MLKL].
* 118214717 [MLKL] activates trpm7/118215450 [TRPM7].
* 118210370 [CASP1] activates il1b/118207102 [IL1B].

## Genes
* si:ch211-112c15.8 (118207705): tumor necrosis factor receptor superfamily member 1A isoform X1 [K03158]
* tnfrsf1a (118220060): tumor necrosis factor receptor superfamily member 1A [K03158]
* tradd (118227505): tumor necrosis factor receptor type 1-associated DEATH domain protein [K03171]
* 118206207: TNF receptor-associated factor 2-like [K03173; EC 2.3.2.27]
* traf2b (118212933): TNF receptor-associated factor 2 isoform X1 [K03173; EC 2.3.2.27]
* 118213211: TNF receptor-associated factor 2-like isoform X1 [K03173; EC 2.3.2.27]
* traf5 (118221762): TNF receptor-associated factor 5 [K09849]
* 118226129: receptor-interacting serine\/threonine-protein kinase 1-like isoform X1 [K02861; EC 2.7.11.1]
* ripk1l (118234395): receptor-interacting serine/threonine-protein kinase 1 isoform X1 [K02861; EC 2.7.11.1]
* birc2 (118236782): baculoviral IAP repeat-containing protein 2 isoform X1 [K16060]
* xiap (118224103): E3 ubiquitin-protein ligase XIAP [K04725; EC 2.3.2.27]
* rbck1 (118211197): ranBP-type and C3HC4-type zinc finger-containing protein 1 [K10630; EC 2.3.2.31]
* shrprbck1r (118225147): LOW QUALITY PROTEIN: ranBP-type and C3HC4-type zinc finger-containing protein 1 [K10630; EC 2.3.2.31]
* 118234561: E3 ubiquitin-protein ligase RNF31 [K11974; EC 2.3.2.31]
* si:dkey-181m9.8 (118232756): uncharacterized protein si:dkey-181m9.8 isoform X1 [K11974; EC 2.3.2.31]
* 118224942: E3 ubiquitin-protein ligase RNF31-like isoform X1 [K11974; EC 2.3.2.31]
* 118234651: ranBP-type and C3HC4-type zinc finger-containing protein 1-like isoform X1 [K20894]
* 118228534: uncharacterized protein LOC118228534 [K17595]
* 118211444: spermatogenesis-associated protein 2-like [K17595]
* spata2 (118208280): spermatogenesis-associated protein 2 [K17595]
* spata2l (118228041): spermatogenesis-associated protein 2-like protein isoform X1 [K17595]
* cyld (118215262): ubiquitin carboxyl-terminal hydrolase CYLD isoform X1 [K08601; EC 3.4.19.12]
* cyld3 (118232298): ubiquitin carboxyl-terminal hydrolase CYLD [K08601; EC 3.4.19.12]
* fadd (118226682): FAS-associated death domain protein [K02373]
* 118222448: caspase 8 [K04398; EC 3.4.22.61]
* 118214013: caspase 8 [K04398; EC 3.4.22.61]
* 118222872: CASP8 and FADD-like apoptosis regulator [K04724]
* 118213703: CASP8 and FADD-like apoptosis regulator [K04724]
* ripk3 (118231452): receptor-interacting serine/threonine-protein kinase 4 [K08847; EC 2.7.11.1]
* cybb (118214260): cytochrome b-245 heavy chain [K21421; EC 1.-.-.-]
* 118235731: calcium\/calmodulin-dependent protein kinase type II subunit alpha-like isoform X1 [K04515; EC 2.7.11.17]
* 118224113: calcium\/calmodulin-dependent protein kinase type II subunit alpha isoform X1 [K04515; EC 2.7.11.17]
* 118217801: calcium\/calmodulin-dependent protein kinase type II subunit gamma isoform X1 [K04515; EC 2.7.11.17]
* camk2d1 (118231172): calcium/calmodulin-dependent protein kinase type II delta 1 chain isoform X1 [K04515; EC 2.7.11.17]
* 118206365: calcium\/calmodulin-dependent protein kinase type II subunit beta-like isoform X1 [K04515; EC 2.7.11.17]
* camk2b2 (118212497): calcium\/calmodulin-dependent protein kinase type II subunit beta isoform X1 [K04515; EC 2.7.11.17]
* 118220819: calcium\/calmodulin-dependent protein kinase type II subunit gamma-like isoform X1 [K04515; EC 2.7.11.17]
* slc25a5 (118223362): ADP/ATP translocase 2 [K05863]
* slc25a6 (118213965): ADP/ATP translocase 3 [K05863]
* slc25a4 (118227167): ADP/ATP translocase 1 [K05863]
* 118235005: ADP/ATP translocase 2-like [K05863]
* ppid (118227289): peptidyl-prolyl cis-trans isomerase D [K05864; EC 5.2.1.8]
* 118223048: voltage-dependent anion-selective channel protein 1-like [K05862]
* vdac1 (118236558): voltage-dependent anion-selective channel protein 1 [K05862]
* vdac2 (118219694): voltage-dependent anion-selective channel protein 2 [K15040]
* vdac3 (118207050): voltage-dependent anion-selective channel protein 3 isoform X1 [K15041]
* 118213425: voltage-dependent anion-selective channel protein 2-like isoform X1 [K15041]
* 118218030: glutamate dehydrogenase, mitochondrial-like [K00261; EC 1.4.1.3]
* 118220970: glutamate dehydrogenase, mitochondrial [K00261; EC 1.4.1.3]
* glula (118229510): glutamate-ammonia ligase (glutamine synthase) a [K01915; EC 6.3.1.2]
* glulb (118224530): glutamine synthetase [K01915; EC 6.3.1.2]
* 118213116: glutamine synthetase-like [K01915; EC 6.3.1.2]
* 118223638: glycogen phosphorylase, muscle form-like [K00688; EC 2.4.1.1]
* pygb (118217614): glycogen phosphorylase, brain form [K00688; EC 2.4.1.1]
* pygl (118225920): glycogen phosphorylase, liver form [K00688; EC 2.4.1.1]
* 118234927: glycogen phosphorylase, muscle form-like [K00688; EC 2.4.1.1]
* 118236139: mitogen-activated protein kinase 9-like [K04440; EC 2.7.11.24]
* mapk9 (118223663): mitogen-activated protein kinase 9 isoform X1 [K04440; EC 2.7.11.24]
* mapk8a (118217861): mitogen-activated protein kinase 8 isoform X1 [K04440; EC 2.7.11.24]
* mapk10 (118212863): mitogen-activated protein kinase 10 isoform X1 [K04440; EC 2.7.11.24]
* mapk8b (118220848): mitogen-activated protein kinase 8 isoform X1 [K04440; EC 2.7.11.24]
* 118215390: ferritin, heavy subunit [K00522; EC 1.16.3.1]
* 118216669: ferritin, middle subunit-like [K00522; EC 1.16.3.1]
* 118221599: ferritin, middle subunit [K00522; EC 1.16.3.1]
* zgc:56095 (118221833): ferritin, heavy subunit [K00522; EC 1.16.3.1]
* pla2g4aa (118230091): cytosolic phospholipase A2 [K16342; EC 3.1.1.4]
* pla2g4ab (118225096): cytosolic phospholipase A2 [K16342; EC 3.1.1.4]
* 118233579: cytosolic phospholipase A2 [K16342; EC 3.1.1.4]
* 118233574: cytosolic phospholipase A2 [K16342; EC 3.1.1.4]
* capn1a (118217792): calpain 1, (mu/I) large subunit a [K01367; EC 3.4.22.52]
* 118220681: calpain-1 [K01367; EC 3.4.22.52]
* 118221077: calpain-1 [K01367; EC 3.4.22.52]
* si:dkeyp-50d11.2 (118234986): calpain-1 catalytic subunit [K01367; EC 3.4.22.52]
* capn2a (118217793): calpain 2, (m/II) large subunit a [K03853; EC 3.4.22.53]
* 118218445: calpain-2 [K03853; EC 3.4.22.53]
* capn8 (118218446): calpain-8 [K03853; EC 3.4.22.53]
* 118212877: calpain-2 [K03853; EC 3.4.22.53]
* 118212878: calpain-2 [K03853; EC 3.4.22.53]
* 118220682: calpain-2 [K03853; EC 3.4.22.53]
* 118220959: calpain-2 [K03853; EC 3.4.22.53]
* smpd1 (118235627): sphingomyelin phosphodiesterase [K12350; EC 3.1.4.12]
* 118214717: mixed lineage kinase domain-like protein [K08849; EC 2.7.11.1]
* pgam5 (118206166): serine/threonine-protein phosphatase PGAM5, mitochondrial isoform X1 [K15637; EC 3.1.3.16]
* 118219268: dynamin-1-like protein isoform X1 [K17065; EC 3.6.5.5]
* dnm1l (118232319): dynamin-1-like protein isoform X1 [K17065; EC 3.6.5.5]
* si:dkey-32e23.4 (118237280): dynamin-1-like protein isoform X1 [K17065; EC 3.6.5.5]
* pycard (118223809): apoptosis-associated speck-like protein containing a CARD [K12799]
* 118227695: apoptosis-associated speck-like protein containing a CARD [K12799]
* 118227697: apoptosis-associated speck-like protein containing a CARD [K12799]
* 118210370: caspase-1-like [K01370; EC 3.4.22.36]
* il1b (118212525): interleukin-1 beta isoform X1 [K04519]
* 118207102: interleukin-1 beta-like [K04519]
* chmp2a (118226133): charged multivesicular body protein 2a [K12191]
* 118224107: charged multivesicular body protein 2b-A-like [K12192]
* chmp2ba (118214589): charged multivesicular body protein 2Ba [K12192]
* 118231753: charged multivesicular body protein 3 isoform X1 [K12193]
* 118227303: charged multivesicular body protein 3-like [K12193]
* 118227478: charged multivesicular body protein 3-like [K12193]
* chmp4ba (118211330): charged multivesicular body protein 4b [K12194]
* 118208049: charged multivesicular body protein 4b-like [K12194]
* chmp4c (118224538): charged multivesicular body protein 4c [K24782]
* 118217208: charged multivesicular body protein 6-like [K12195]
* 118228533: vacuolar protein sorting-associated protein 4A isoform X1 [K12196]
* 118225301: vacuolar protein sorting-associated protein 4B-like [K12196]
* vps4b (118233080): vacuolar protein sorting-associated protein 4B isoform X1 [K12196]
* vps4a (118215068): vacuolar protein sorting-associated protein 4A [K12196]
* chmp1a (118215824): charged multivesicular body protein 1a [K12197]
* 118224001: charged multivesicular body protein 1b [K12197]
* 118236473: charged multivesicular body protein 1b-like [K12197]
* chmp5b (118225217): charged multivesicular body protein 5 [K12198]
* 118232919: charged multivesicular body protein 5-like [K12198]
* chmp7 (118207053): charged multivesicular body protein 7 [K15053]
* 118215450: transient receptor potential cation channel subfamily M member 7-like isoform X1 [K04982; EC 2.7.11.1]
* trpm7 (118227349): transient receptor potential cation channel subfamily M member 7 isoform X1 [K04982; EC 2.7.11.1]
* 118236432: high mobility group protein B1-like [K10802]
* 118229086: tumor necrosis factor ligand superfamily member 10-like [K04721]
* 118226119: tumor necrosis factor ligand superfamily member 10-like [K04721]
* hdr (118206564): hematopoietic death receptor isoform X1 [K04722]
* 118213458: tumor necrosis factor receptor superfamily member 10A/B [K04722]
* faslg (118224955): tumor necrosis factor ligand superfamily member 6 [K04389]
* fas (118221088): tumor necrosis factor receptor superfamily member 6 isoform X1 [K04390]
* 118215933: interferon a3-like [K05414]
* 118216116: interferon a3-like [K05414]
* 118217094: interferon a3-like [K05414]
* 118221758: interferon alpha-7-like [K05414]
* 118218838: interferon gamma 1-like [K04687]
* 118218015: interferon gamma receptor 1-like isoform X1 [K05132]
* ifngr1 (118218069): interferon gamma receptor 1 isoform X1 [K05132]
* 118214504: interferon alpha/beta receptor 1-like [K05133]
* 118229660: tyrosine-protein kinase JAK1-like isoform X1 [K11217; EC 2.7.10.2]
* jak1 (118225684): tyrosine-protein kinase JAK1 isoform X1 [K11217; EC 2.7.10.2]
* 118212588: tyrosine-protein kinase JAK2-like isoform X1 [K04447; EC 2.7.10.2]
* jak3 (118226427): tyrosine-protein kinase JAK2 [K11218; EC 2.7.10.2]
* tyk2 (118216638): non-receptor tyrosine-protein kinase TYK2 [K11219; EC 2.7.10.2]
* 118223245: signal transducer and activator of transcription 1-like [K11220]
* 118214287: signal transducer and activator of transcription 1-alpha/beta-like [K11220]
* stat2 (118210889): signal transducer and activator of transcription 2 [K11221]
* 118216486: signal transducer and activator of transcription 3 isoform X1 [K04692]
* stat3 (118220792): signal transducer and activator of transcription 3 isoform X1 [K04692]
* stat4 (118223247): signal transducer and activator of transcription 4 [K11222]
* 118214570: signal transducer and activator of transcription 4-like isoform X1 [K11222]
* stat5a (118220791): signal transducer and activator of transcription 5A [K11224]
* stat6 (118207476): signal transducer and activator of transcription 6 isoform X1 [K11225]
* irf9 (118225170): interferon regulatory factor 9 isoform X1 [K04693]
* eif2ak2 (118218399): interferon-induced, double-stranded RNA-activated protein kinase isoform X1 [K16195; EC 2.7.11.1]
* ticam1 (118224595): TIR domain-containing adapter molecule 1 isoform X1 [K05842]
* tlr3 (118227723): toll-like receptor 3 isoform X1 [K05401]
* usp21 (118211354): ubiquitin carboxyl-terminal hydrolase 21 isoform X1 [K21634; EC 3.4.19.12]
* sqstm1 (118223874): sequestosome-1 [K14381]
* 118229338: heat shock protein HSP 90-alpha [K04079]
* 118229339: heat shock protein HSP 90-alpha 1-like [K04079]
* hsp90ab1 (118230802): heat shock protein HSP 90-beta [K04079]
* 118213512: heat shock protein HSP 90-alpha [K04079]
* 118220277: heat shock protein HSP 90-alpha 1 [K04079]
* tnfaip3 (118218217): tumor necrosis factor alpha-induced protein 3 [K11859; EC 3.4.19.12]
* 118206810: tumor necrosis factor alpha-induced protein 3-like [K11859; EC 3.4.19.12]
* 118220328: tumor necrosis factor alpha-induced protein 3-like isoform X1 [K11859; EC 3.4.19.12]
* 118221581: tumor necrosis factor alpha-induced protein 3-like isoform X1 [K11859; EC 3.4.19.12]
* parp1 (118230631): poly [ADP-ribose] polymerase 1 [K24070; EC 2.4.2.30]
* bida (118231019): BH3 interacting domain death agonist [K04726]
* baxa (118217377): BCL2 associated X, apoptosis regulator a [K02159]
* zgc:153993 (118214689): apoptosis regulator BAX [K02159]
* 118221131: apoptosis regulator BAX-like isoform X1 [K02159]
* aifm1 (118235791): apoptosis-inducing factor 1, mitochondrial isoform X1 [K04727; EC 1.-.-.-]
* 118236388: core histone macro-H2A.1 isoform X1 [K11251]
* 118209516: histone H2A-like [K11251]
* 118235553: histone H2AX [K11251]
* 118235662: histone H2A [K11251]
* 118216305: histone H2A-like [K11251]
* 118216306: histone H2A-like [K11251]
* 118216312: histone H2A [K11251]
* 118216313: histone H2A-like [K11251]
* 118217642: core histone macro-H2A.2 [K11251]
* 118231304: histone H2A.Z [K11251]
* 118206221: histone H2A.V [K11251]
* 118212323: histone H2A-like [K11251]
* 118212478: histone H2A.V [K11251]
* 118219655: histone H2A [K11251]
* 118219656: histone H2A [K11251]
* 118219657: histone H2A [K11251]
* 118220017: histone H2A [K11251]
* 118220018: histone H2A [K11251]
* 118220019: histone H2A [K11251]
* 118220021: histone H2A [K11251]
* 118226988: histone H2A.Z [K11251]
* 118233721: histone H2A-like [K11251]
* 118234365: late histone H2A.2.2-like [K11251]
* 118234370: late histone H2A.2.2 [K11251]
* 118214982: histone H2A-like [K11251]
* 118214983: histone H2A [K11251]
* 118215115: histone H2A [K11251]
* 118221646: histone H2A-like [K11251]
* 118221651: histone H2A-like [K11251]
* 118206455: peptidyl-prolyl cis-trans isomerase-like isoform X1 [K03767; EC 5.2.1.8]
* ppiab (118212614): peptidylprolyl isomerase Ab (cyclophilin A) [K03767; EC 5.2.1.8]
* 118225426: apoptosis regulator Bcl-2 [K02161]
* 118233789: apoptosis regulator Bcl-2 [K02161]

## Compounds on the reference map, across all species
ATP; Hydrogen peroxide; Calcium cation; N-Acylsphingosine; Arachidonate; Magnesium cation; Sphingosine; Sphingomyelin; N-Methyl-N'-nitro-N-nitrosoguanidine; Hydroxyl radical

## Related pathways
* Alanine, aspartate and glutamate metabolism; Apoptosis
